Interconversion of polyamines

Organism: Caenorhabditis elegans
Source: Reactome R-CEL-351200; GO: polyamine biosynthetic process (GO:0006596)

Inferred computationally, by protein orthology, from the curated human pathway; names of forms and residue numbers follow that pathway's proteins.

References, PMID: 12686127, 15784477, 11564948, 15221502

Part of: Metabolism of polyamines

Steps (the source gives no order):

Step 1: Spermidine => N-acetylated spermidine
Equation: Ac-CoA + SPM -> H+ + CoA-SH + NASPM
Compartment: cytosol
Catalysed by: SAT1 (D2023.4), diamine N-acetyltransferase activity (EC 2.3.1.57)
Where:
  Ac-CoA = acetyl-CoA(4-)
  SPM = spermidine(3+)
  CoA-SH = coenzyme A(4-)
  NASPM = N(1)-acetylspermidinium(2+)
References, PMID: 1985966, 8360194
Follows, from another pathway: Putrescine + dc-Adenosyl methionine => Spermidine + 5'-methylthioadenosine (in Metabolism of polyamines)

Step 2: PAO:FAD oxidises NASPM to PTCN
Equation: H2O + NASPM + O2 -> PTCN + 3AAPNAL + H2O2
Compartment: peroxisomal matrix
Catalysed by: PAOX:FAD, N(1)-acetylpolyamine oxidase activity (EC 1.5.3.13)
Where:
  PTCN = 1,4-butanediammonium
  3AAPNAL = 3-acetamidopropanal
  PAOX:FAD = complex of hpo-15, FAD(3-)
References, PMID: 12477380

Step 3: Spermine => N-acetylated spermine
Equation: Ac-CoA + SPN -> NASPN + H+ + CoA-SH
Compartment: cytosol
Catalysed by: SAT1 (D2023.4), diamine N-acetyltransferase activity (EC 2.3.1.57)
Where:
  SPN = spermine(4+)
  NASPN = N(1)-acetylsperminium(3+)
References, PMID: 1985966, 15784477, 17516632

Step 4: PAOX:FAD oxidises NASPN to SPM
Equation: NASPN + H2O + O2 -> SPM + 3AAPNAL + H2O2
Compartment: peroxisomal matrix
Catalysed by: PAOX:FAD, N(1)-acetylpolyamine oxidase activity (EC 1.5.3.13)
References, PMID: 12477380

Genes (2): D2023.4, hpo-15